One subsystem of AGORA2 Vibrio harveyi 1DA3, a genome-scale metabolic model of Vibrio harveyi 1DA3, version 2.01: 11 reactions and 11 genes.

1. 3-methyl-2-oxobutanoate hydroxymethyltransferase, EC 2.1.2.11
   3-methyl-2-oxobutanoate + H2O + 5,10-Methylenetetrahydrofolate -> 2-Dehydropantoate + 5,6,7,8-Tetrahydrofolate  (cytosol)
   Genes: Vibrio_harveyi_1DA3__.RAST.CDS.2576

2. 2 dehydropantoate 2 reductase, EC 1.1.1.169
   2-Dehydropantoate + H+ + NADPH <-> NADP+ + (R)-Pantoate  (cytosol)
   Genes: Vibrio_harveyi_1DA3__.RAST.CDS.5468 or Vibrio_harveyi_1DA3__.RAST.CDS.4021

3. pantothenate synthase, EC 6.3.2.1
   beta-alanine + ATP + (R)-Pantoate -> AMP + H+ + (R)-Pantothenate + Diphosphate  (cytosol)
   Genes: Vibrio_harveyi_1DA3__.RAST.CDS.2575

4. Pantothenate Kinase, EC 2.7.1.33
   ATP + (R)-Pantothenate -> D-4-Phosphopantothenate + ADP + H+  (cytosol)
   Genes: Vibrio_harveyi_1DA3__.RAST.CDS.830

5. Phosphopantothenate-Cysteine Ligase, EC 6.3.2.-, 6.3.2.5
   D-4-Phosphopantothenate + ATP + L-cysteine -> N-((R)-4-Phosphopantothenoyl)-L-cysteine + AMP + H+ + Diphosphate  (cytosol)
   Genes: Vibrio_harveyi_1DA3__.RAST.CDS.5334

6. Phosphopantothenoylcysteine Decarboxylase, EC 4.1.1.36
   N-((R)-4-Phosphopantothenoyl)-L-cysteine + H+ -> CO2 + Pantetheine 4-phosphate  (cytosol)
   Genes: Vibrio_harveyi_1DA3__.RAST.CDS.5334 and Vibrio_harveyi_1DA3__.RAST.CDS.5334

7. Phosphopantetheine Adenylyltransferase (Ec 2.7.7.3)
   ATP + H+ + Pantetheine 4-phosphate -> Dephospho-CoA + Diphosphate  (cytosol)
   Genes: Vibrio_harveyi_1DA3__.RAST.CDS.5327

8. Dephospho Coenzyme A Kinase, EC 2.7.1.24
   ATP + Dephospho-CoA -> ADP + CoA + H+  (cytosol)
   Genes: Vibrio_harveyi_1DA3__.RAST.CDS.3399

9. (R)-4-Phosphopantothenate:L-Cysteine Ligase Ec:6.3.2.5
   D-4-Phosphopantothenate + CTP + L-cysteine -> N-((R)-4-Phosphopantothenoyl)-L-cysteine + CMP + H+ + Diphosphate  (cytosol)
   Genes: Vibrio_harveyi_1DA3__.RAST.CDS.5334

10. acyl-carrier protein synthase, EC 2.7.8.7
   apoprotein + CoA -> acyl carrier protein + H+ + adenosine 3,5-bismonophosphate(4-)  (cytosol)
   Genes: Vibrio_harveyi_1DA3__.RAST.CDS.4275 or Vibrio_harveyi_1DA3__.RAST.CDS.3676

11. [acyl-carrier-protein] phosphodiesterase, EC 3.1.4.14
   acyl carrier protein + H2O -> apoprotein + H+ + Pantetheine 4-phosphate  (cytosol)
   Genes: Vibrio_harveyi_1DA3__.RAST.CDS.1225

Genes: Vibrio_harveyi_1DA3__.RAST.CDS.4275, Vibrio_harveyi_1DA3__.RAST.CDS.3676, Vibrio_harveyi_1DA3__.RAST.CDS.1225, Vibrio_harveyi_1DA3__.RAST.CDS.3399, Vibrio_harveyi_1DA3__.RAST.CDS.5468, Vibrio_harveyi_1DA3__.RAST.CDS.4021, Vibrio_harveyi_1DA3__.RAST.CDS.2576, Vibrio_harveyi_1DA3__.RAST.CDS.2575, Vibrio_harveyi_1DA3__.RAST.CDS.830, Vibrio_harveyi_1DA3__.RAST.CDS.5334, Vibrio_harveyi_1DA3__.RAST.CDS.5327

Subsystem: CoA synthesis